XMP biosynthesis via de novo pathway in Staphylococcus piscifermentans

Class: Purine metabolism. Proteins placed by automatic annotation (unreviewed entries).

Sub-pathway: XMP from IMP
Step 1 of 1: IMP dehydrogenase (EC 1.1.1.205). Genes: guaB (SPI02_17540, A0A239UIX4)
  IMP + NAD(+) + H2O = XMP + NADH + H(+) [RHEA:11708]
